One subsystem of Haecon_GEMv09 (haecon-GEM), a genome-scale metabolic model of Haemonchus contortus: 139 reactions and 33 genes.

reaction | equation | compartment | EC | gene rule | PMID
Benzpyrene, NADPH:oxygen oxidoreductase (RH-hydroxylating or -epoxidizing) | benzo[a]pyrene + H+ + NADPH + O2 -> benzo[a]pyrene-9,10-oxide + H2O + NADP+ | cytosol | 1.14.14.1 | V3C99_014759 or V3C99_014761 or V3C99_015041 or V3C99_015153 | -
MAR06997 | benzo[a]pyrene-9,10-oxide -> 9-hydroxybenzo[a]pyrene | cytosol | - | - | -
9-hydroxybenzo[a]pyrene, NADPH:oxygen oxidoreductase (RH-hydroxylating or -epoxidizing) | 9-hydroxybenzo[a]pyrene + H+ + NADPH + O2 -> 9-hydroxybenzo[a]pyrene-4,5-oxide + H2O + NADP+ | cytosol | 1.14.14.1 | V3C99_014759 or V3C99_014761 or V3C99_015041 or V3C99_015153 | -
Benzpyrene,NADPH:oxygen oxidoreductase (RH-hydroxylating or -epoxidizing) | benzo[a]pyrene + H+ + NADPH + O2 -> benzo[a]pyrene-7,8-oxide + H2O + NADP+ | cytosol | 1.14.14.1 | V3C99_014759 or V3C99_014761 or V3C99_015041 or V3C99_015153 | -
benzo[a]pyrene-7,8-oxide hydrolase | benzo[a]pyrene-7,8-oxide + H2O <-> benzo[a]pyrene-7,8-diol | cytosol | 3.3.2.9 | V3C99_016268 | -
7,8-dihydro-7-hydroxy-8-S-glutathionyl-benzo[a]pyrene hydrolase | benzo[a]pyrene-7,8-diol + GSH + H+ -> 7,8-dihydro-7-hydroxy-8-S-glutathionyl-benzo[a]pyrene + H2O | cytosol | 2.5.1.18 | V3C99_001285 or V3C99_003174 or V3C99_012335 or V3C99_012336 | -
benzo[a]pyrene-7,8-diol, NADPH:oxygen oxidoreductase (RH-hydroxylating or -epoxidizing) | benzo[a]pyrene-7,8-diol + H+ + NADPH + O2 -> benzo[a]pyrene-7,8-dihydrodiol-9,10-oxide + H2O + NADP+ | cytosol | 1.14.14.1 | V3C99_014759 or V3C99_014761 or V3C99_015041 or V3C99_015153 | -
benzpyrene,NADPH:oxygen oxidoreductase (RH-hydroxylating or -epoxidizing) | benzo[a]pyrene + H+ + NADPH + O2 -> benzo[a]pyrene-4,5-oxide + H2O + NADP+ | cytosol | 1.14.14.1 | V3C99_014759 or V3C99_014761 or V3C99_015041 or V3C99_015153 | -
4,5-dihydro-4-hydroxy-5-S-glutathionyl-benzo[a]pyrene glutathione-lyase (epoxide-forming) | 4,5-dihydro-4-hydroxy-5-S-glutathionyl-benzo[a]pyrene <-> benzo[a]pyrene-4,5-oxide + GSH + H+ | cytosol | 2.5.1.18 | V3C99_001285 or V3C99_003174 or V3C99_012335 or V3C99_012336 | -
(1R)-hydroxy-(2R)-glutathionyl-1,2-dihydronaphthalene glutathione-lyase (epoxide-forming) | (1R,2S)-naphthalene 1,2-oxide + GSH -> (1R)-hydroxy-(2R)-glutathionyl-1,2-dihydronaphthalene + H+ | cytosol | 2.5.1.18 | V3C99_001285 or V3C99_003174 or V3C99_012335 or V3C99_012336 | -
(1S)-hydroxy-(2S)-glutathionyl-1,2-dihydronaphthalene glutathione-lyase (epoxide-forming) | (1S,2R)-naphthalene 1,2-oxide + GSH -> (1S)-hydroxy-(2S)-glutathionyl-1,2-dihydronaphthalene + H+ | cytosol | 2.5.1.18 | V3C99_001285 or V3C99_003174 or V3C99_012335 or V3C99_012336 | -
glutathione-S-transferase | aflatoxin B1-exo-8,9-epoxide + GSH + H+ -> aflatoxin B1-exo-8,9-epoxide-GSH | cytosol | 2.5.1.18 | V3C99_001285 or V3C99_003174 or V3C99_012335 or V3C99_012336 | -
trichloroethene:glutathione S-(1,2-dichlorovinyl)transferase | GSH + trichloroethene -> hydrochloride + S-(1,2-dichlorovinyl)glutathione | cytosol | 2.5.1.18 | V3C99_001285 or V3C99_003174 or V3C99_012335 or V3C99_012336 | -
3,4-dihydro-3-hydroxy-4-S-glutathionyl bromobenzene glutathione-lyase (epoxide-forming) | bromobenzene-3,4-oxide + GSH + H+ -> 3,4-dihydro-3-hydroxy-4-S-glutathionyl bromobenzene | cytosol | 2.5.1.18 | V3C99_001285 or V3C99_003174 or V3C99_012335 or V3C99_012336 | -
2,3-dihydro-2-S-glutathionyl-3-hydroxy bromobenzene glutathione-lyase (epoxide-forming) | bromobenzene-2,3-oxide + GSH + H+ -> 2,3-dihydro-2-S-glutathionyl-3-hydroxy bromobenzene | cytosol | 2.5.1.18 | V3C99_001285 or V3C99_003174 or V3C99_012335 or V3C99_012336 | -
1-nitro-5-hydroxy-6-glutathionyl-5,6-dihydronaphthalene glutathione-lyase (epoxide-forming) | 1-nitronaphthalene-5,6-oxide + GSH + H+ -> 1-nitro-5-hydroxy-6-glutathionyl-5,6-dihydronaphthalene | cytosol | 2.5.1.18 | V3C99_001285 or V3C99_003174 or V3C99_012335 or V3C99_012336 | -
1-nitro-5-glutathionyl-6-hydroxy-5,6-dihydronaphthalene glutathione-lyase (epoxide-forming) | 1-nitronaphthalene-5,6-oxide + GSH + H+ -> 1-nitro-5-glutathionyl-6-hydroxy-5,6-dihydronaphthalene | cytosol | 2.5.1.18 | V3C99_001285 or V3C99_003174 or V3C99_012335 or V3C99_012336 | -
1-nitro-7-hydroxy-8-glutathionyl-7,8-dihydronaphthalene glutathione-lyase (epoxide-forming) | 1-nitronaphthalene-7,8-oxide + GSH + H+ -> 1-nitro-7-hydroxy-8-glutathionyl-7,8-dihydronaphthalene | cytosol | 2.5.1.18 | V3C99_001285 or V3C99_003174 or V3C99_012335 or V3C99_012336 | -
1-nitro-7-glutathionyl-8-hydroxy-7,8-dihydronaphthalene glutathione-lyase (epoxide-forming) | 1-nitronaphthalene-7,8-oxide + GSH + H+ -> 1-nitro-7-glutathionyl-8-hydroxy-7,8-dihydronaphthalene | cytosol | 2.5.1.18 | V3C99_001285 or V3C99_003174 or V3C99_012335 or V3C99_012336 | -
S-(2,2-dichloro-1-hydroxy)ethyl-glutathione 2,2-dichloroacetaldehyde-lyase (glutathione-forming) | 2,2-dichloroacetaldehyde + GSH + H+ -> S-(2,2-dichloro-1-hydroxy)ethyl glutathione | cytosol | 2.5.1.18 | V3C99_001285 or V3C99_003174 or V3C99_012335 or V3C99_012336 | -
1,1-dichloroethylene-epoxide:glutathione S-(chloroepoxyethyl)transferase [2-(S-glutathionyl)acetyl-chloride-forming] | 1,1-dichloroethylene epoxide + GSH -> 2-(S-glutathionyl)acetyl chloride + hydrochloride | cytosol | 2.5.1.18 | V3C99_001285 or V3C99_003174 or V3C99_012335 or V3C99_012336 | -
2-(S-glutathionyl)acetyl-chloride:glutathione 2-(S-glutathionyl)acetyltransferase | 2-(S-glutathionyl)acetyl chloride + GSH -> 2-(S-glutathionyl)acetyl glutathione + hydrochloride | cytosol | 2.5.1.18 | V3C99_001285 or V3C99_003174 or V3C99_012335 or V3C99_012336 | -
MAR07095 | 2-(S-glutathionyl)acetyl glutathione + H2O -> 2-S-glutathionyl acetate + GSH | cytosol | - | - | -
chloroacetyl-chloride:glutathione S-chloroacetyltransferase | chloroacetyl chloride + GSH -> hydrochloride + S-(2-chloroacetyl)glutathione | cytosol | 2.5.1.18 | V3C99_001285 or V3C99_003174 or V3C99_012335 or V3C99_012336 | -
2-bromoacetaldehyde:glutathione S-(formylmethyl)transferase | 2-bromoacetaldehyde + GSH -> 2 H+ + hydrobromic acid + S-(formylmethyl)glutathione | cytosol | 2.5.1.18 | V3C99_001285 or V3C99_003174 or V3C99_012335 or V3C99_012336 | -
MAR07106 | 3 H+ + S-(formylmethyl)glutathione -> S-(2-hydroxyethyl)glutathione | cytosol | - | - | -
1,2-dibromoethane:glutathione ethylenetransferase (episulfonium-forming) | 1,2-dibromoethane + GSH -> glutathione episulfonium ion + 2 H+ + 2 hydrobromic acid | cytosol | - | V3C99_001285 or V3C99_003174 or V3C99_012335 or V3C99_012336 | -
MAR07104 | glutathione episulfonium ion + H2O -> S-(2-hydroxyethyl)glutathione | cytosol | - | - | -
MAR07094 | 2-(S-glutathionyl)acetyl chloride + H2O -> 2-S-glutathionyl acetate + chloride + H+ | cytosol | - | - | -
chloride:hydrogen-peroxide oxidoreductase (hypochlorite-forming) | H2O + hypochlorite <-> chloride + H+ + H2O2 | cytosol | 1.11.1.7 | V3C99_007942 or V3C99_015853 | -
naphthalene, NADPH:oxygen oxidoreductase (RH-hydroxylating or -epoxidizing) | H+ + NADPH + naphthalene + O2 -> (1R,2S)-naphthalene 1,2-oxide + H2O + NADP+ | cytosol | 1.14.14.1 | V3C99_014759 or V3C99_014761 or V3C99_015041 or V3C99_015153 | -
(1R,2S)-naphthalene 1,2-oxide hydrolase | (1R,2S)-naphthalene 1,2-oxide + H2O -> 1,2-dihydronaphthalene-1,2-diol | cytosol | 3.3.2.9 | V3C99_016268 | -
1,2-Dihydronaphthalene-1,2-diol dehydrogenase | 1,2-dihydronaphthalene-1,2-diol + NADP+ -> H+ + NADPH + naphthalene-1,2-diol | cytosol | 1.3.1.20 | V3C99_000626 | -
MAR07006 | naphthalene-1,2-diol -> 1,2-naphthoquinone + 2 H+ | cytosol | - | - | -
1,2-Dihydronaphthalene-1,2-diol, NADPH:oxygen oxidoreductase (RH-hydroxylating or -epoxidizing) | 1,2-dihydronaphthalene-1,2-diol + H+ + NADPH + O2 -> 1,2-dihydroxy-3,4-epoxy-1,2,3,4-tetrahydronaphthalene + H2O + NADP+ | cytosol | - | - | -
MAR07008 | (1R,2S)-naphthalene 1,2-oxide -> 1-naphthol | cytosol | - | - | -
MAR07009 | 1-naphthol + H+ + NADPH + O2 -> 1,4-dihydroxynaphthalene + H2O + NADP+ | cytosol | - | - | -
MAR07010 | 1,4-dihydroxynaphthalene -> 1,4-naphthoquinone + 2 H+ | cytosol | - | - | -
MAR07011 | (1R,2S)-naphthalene 1,2-oxide -> 2-naphthol | cytosol | - | - | -
beta-Naphthol, NADPH:oxygen oxidoreductase (RH-hydroxylating or -epoxidizing) | 2-naphthol + H+ + NADPH + O2 -> H2O + NADP+ + naphthalene-1,2-diol | cytosol | - | - | -
Naphthalene, NADPH:oxygen oxidoreductase (RH-hydroxylating or -epoxidizing) | H+ + NADPH + naphthalene + O2 -> (1S,2R)-naphthalene 1,2-oxide + H2O + NADP+ | cytosol | 1.14.14.1 | V3C99_014759 or V3C99_014761 or V3C99_015041 or V3C99_015153 | -
(1S,2R)-naphthalene 1,2-oxide hydrolase | (1S,2R)-naphthalene 1,2-oxide + H2O -> 1,2-dihydronaphthalene-1,2-diol | cytosol | 3.3.2.9 | V3C99_016268 | -
MAR07015 | (1S,2R)-naphthalene 1,2-oxide -> 1-naphthol | cytosol | - | - | -
MAR07016 | (1S,2R)-naphthalene 1,2-oxide -> 2-naphthol | cytosol | - | - | -
MAR07017 | aflatoxin B1 + H+ + NADPH + O2 -> aflatoxin Q1 + H2O + NADP+ | cytosol | 1.14.14.1 | V3C99_014759 or V3C99_014761 or V3C99_015041 or V3C99_015153 | -
MAR07021 | aflatoxin B1 + H+ + NADPH + O2 -> aflatoxin B1-exo-8,9-epoxide + H2O + NADP+ | cytosol | 1.14.14.1 | V3C99_014759 or V3C99_014761 or V3C99_015041 or V3C99_015153 | -
epoxide hydrolase | aflatoxin B1-exo-8,9-epoxide + H2O -> aflatoxin B1 diol | cytosol | 3.3.2.9 | V3C99_016268 | -
MAR07024 | aflatoxin B1 diol -> aflatoxin B1 dialdehyde + H+ | cytosol | - | - | -
trichloroethene, NADPH:oxygen oxidoreductase (RH-hydroxylating or -epoxidizing) | H+ + NADPH + O2 + trichloroethene -> H2O + NADP+ + TAG epoxide | cytosol | 1.14.14.1 | V3C99_014759 or V3C99_014761 or V3C99_015041 or V3C99_015153 | -
MAR07031 | TAG epoxide -> dichloroacetyl chloride | cytosol | - | - | -
MAR07032 | dichloroacetyl chloride + 2 NADPH + O2 -> chloride + dichloroacetate + H2O + 2 NADP+ | cytosol | - | - | -
trichloroethene, NADPH:oxygen oxidoreductase (RH-hydroxylating or -epoxidizing) | H+ + NADPH + O2 + trichloroethene -> chloral + H2O + NADP+ | cytosol | 1.14.14.1 | V3C99_014759 or V3C99_014761 or V3C99_015041 or V3C99_015153 | -
MAR07034 | chloral + H2O -> chloral hydrate | cytosol | - | - | -
Chloral:NAD(P)+ oxidoreductase | chloral hydrate + NAD+ -> 2 H+ + NADH + trichloroacetate | cytosol | 1.2.1.5 | V3C99_016653 | -
MAR07037 | NADPH + trichloroacetate -> chloride + dichloroacetate + NADP+ | cytosol | - | - | -
trichloroethanol:NAD+ oxidoreductase | chloral hydrate + H+ + NADH -> H2O + NAD+ + trichloroethanol | cytosol | 1.1.1.1 | V3C99_015227 or V3C99_016776 | -
trichloroethanol, NADPH:oxygen oxidoreductase (RH-hydroxylating or -epoxidizing) | H+ + 2 NADPH + 2 O2 + trichloroethanol -> 3 H2O + 2 NADP+ + trichloroacetate | cytosol | 1.14.14.1 | V3C99_014759 or V3C99_014761 or V3C99_015041 or V3C99_015153 | -
UDP-glucuronate beta-D-glucuronosyltransferase | trichloroethanol + UDP-glucuronate -> H+ + trichloroethanol glucuronide + UDP | cytosol | 2.4.1.17 | V3C99_007209 or V3C99_007211 or V3C99_007213 or V3C99_007214 or V3C99_007216 or V3C99_007540 | -
bromobenzene, NADPH:oxygen oxidoreductase (RH-hydroxylating or -epoxidizing) | bromobenzene + H+ + NADPH + O2 -> bromobenzene-3,4-oxide + H2O + NADP+ | cytosol | 1.14.14.1 | V3C99_014759 or V3C99_014761 or V3C99_015041 or V3C99_015153 | -
bromobenzene-3,4-oxide hydrolase | bromobenzene-3,4-oxide + H2O -> bromobenzene-3,4-dihydrodiol | cytosol | 3.3.2.9 | V3C99_016268 | -
MAR07047 | bromobenzene-3,4-dihydrodiol -> 4-bromocatechol + 2 H+ | cytosol | - | - | -
MAR07046 | 4-bromocatechol -> 4-bromo-3,5-cyclohexadiene-1,2-dione + 2 H+ | cytosol | - | - | -
MAR07043 | bromobenzene-3,4-oxide -> 4-bromophenol | cytosol | - | - | -
4-bromophenol, NADPH:oxygen oxidoreductase (RH-hydroxylating or -epoxidizing) | 4-bromophenol + H+ + NADPH + O2 -> 4-bromophenol-2,3-epoxide + H2O + NADP+ | cytosol | 1.14.14.1 | V3C99_015041 or V3C99_015153 | -
MAR07045 | 4-bromophenol-2,3-epoxide -> 4-bromocatechol | cytosol | - | - | -
bromobenzene, NADPH:oxygen oxidoreductase (RH-hydroxylating or -epoxidizing) | bromobenzene + H+ + NADPH + O2 <-> bromobenzene-2,3-oxide + H2O + NADP+ | cytosol | 1.14.14.1 | V3C99_014759 or V3C99_014761 or V3C99_015041 or V3C99_015153 | -
MAR07049 | 2-bromophenol <-> bromobenzene-2,3-oxide | cytosol | - | - | -
bromobenzene-2,3-oxide hydrolase | bromobenzene-2,3-oxide + H2O -> bromobenzene-2,3-dihydrodiol | cytosol | 3.3.2.9 | V3C99_016268 | -
MAR07053 | 7,12-dimethylbenz[a]anthracene + H+ + NADPH + O2 -> 7-hydroxymethyl-12-methylbenz[a]anthracene + H2O + NADP+ | cytosol | 1.14.14.1 | V3C99_014759 or V3C99_014761 or V3C99_015041 or V3C99_015153 | -
3'-phosphoadenylyl-sulfate:7-hydroxymethyl-12-methylbenz[a]anthracene sulfotransferase | 7-hydroxymethyl-12-methylbenz[a]anthracene + PAPS -> 7-hydroxymethyl-12-methylbenz[a]anthracene sulfate + PAP | cytosol | 2.8.2.14 | V3C99_016452 | -
MAR07054 | 7,12-dimethylbenz[a]anthracene + H+ + NADPH + O2 -> 7,12-dimethylbenz[a]anthracene 5,6-oxide + H2O + NADP+ | cytosol | 1.14.14.1 | V3C99_014759 or V3C99_014761 or V3C99_015041 or V3C99_015153 | -
microsomal epoxide hydrolase | 7,12-dimethylbenz[a]anthracene 5,6-oxide + H2O -> trans-5,6-dihydro-5,6-dihydroxy-7,12-dimethylbenz[a]anthracene | cytosol | 3.3.2.9 | V3C99_016268 | -
microsomal epoxide hydrolase | 1a,11b-dihydro-4,9-dimethylbenz[a]anthra[3,4-b]oxirene + H2O -> trans-3,4-dihydro-3,4-dihydroxy-7,12-dimethylbenz[a]anthracene | cytosol | 3.3.2.9 | V3C99_016268 | -
MAR07056 | H+ + NADPH + O2 + trans-3,4-dihydro-3,4-dihydroxy-7,12-dimethylbenz[a]anthracene -> (1aalpha,2beta,3alpha,11calpha)-1a,2,3,11c-tetrahydro-6,11-dimethylbenzo[6,7]phenanthro[3,4-b]oxirene-2,3-diol + H2O + NADP+ | cytosol | 1.14.14.1 | V3C99_014759 or V3C99_014761 or V3C99_015041 or V3C99_015153 | -
carbonyl reductase | 4-(n-nitrosomethylamino)-1-(3-pyridyl)-1-butanone + H+ + NADPH -> 4-(methylnitrosamino)-1-(3-pyridyl)-1-butanol + NADP+ | cytosol | 1.1.1.146, 1.1.1.184, 1.3.1.20 | V3C99_000626 or V3C99_005646 or V3C99_010623 | -
MAR07063 | 4-(methylnitrosamino)-1-(3-pyridyl)-1-butanol + H+ + NADPH + O2 -> 1-(methylnitrosoamino)-4-(3-pyridinyl)-1,4-butanediol + H2O + NADP+ | cytosol | - | V3C99_015041 or V3C99_015153 | -
MAR07073 | 1-(methylnitrosoamino)-4-(3-pyridinyl)-1,4-butanediol -> 5-(3-pyridyl)-2-hydroxytetrahydrofuran + N-nitrosomethanamine | cytosol | - | - | -
MAR07074 | 5-(3-pyridyl)-2-hydroxytetrahydrofuran + NADPH + O2 -> gamma-hydroxy-3-pyridinebutanoate + H2O + NADP+ | cytosol | - | - | -
MAR07064 | 4-(methylnitrosamino)-1-(3-pyridyl)-1-butanol + H+ + NADPH + O2 -> alpha-[3-[(hydroxymethyl)nitrosoamino]propyl]-3-pyridinemethanol + H2O + NADP+ | cytosol | - | V3C99_015041 or V3C99_015153 | -
MAR07077 | alpha-[3-[(hydroxymethyl)nitrosoamino]propyl]-3-pyridinemethanol -> alpha-[3-(nitrosoamino)propyl]-3-pyridinemethanol + formaldehyde | cytosol | - | - | -
MAR07075 | alpha-[3-(nitrosoamino)propyl]-3-pyridinemethanol -> 1-(3-pyridinyl)-1,4-butanediol + nitrogen | cytosol | - | - | -
MAR07076 | 1-(3-pyridinyl)-1,4-butanediol + NADPH + O2 -> gamma-hydroxy-3-pyridinebutanoate + 2 H+ + H2O + NADP+ | cytosol | - | - | -
MAR07065 | 4-(methylnitrosamino)-1-(3-pyridyl)-1-butanol + UDP-glucuronate -> 4-(methylnitrosamino)-1-(3-pyridyl)-1-butanol glucuronide + UDP | cytosol | 2.4.1.17 | V3C99_007209 or V3C99_007211 or V3C99_007213 or V3C99_007214 or V3C99_007216 or V3C99_007540 | -
MAR07066 | 4-(methylnitrosamino)-1-(3-pyridyl)-1-butanol + UDP-glucuronate -> NNAL-N-glucuronide + UDP | cytosol | 2.4.1.17 | V3C99_007209 or V3C99_007211 or V3C99_007213 or V3C99_007214 or V3C99_007216 or V3C99_007540 | -
MAR07067 | 4-(methylnitrosamino)-1-(3-pyridyl)-1-butanol + H+ + NADPH + O2 -> 4-(methylnitrosamino)-1-(3-pyridyl-N-oxide)-1-butanol + H2O + NADP+ | cytosol | - | - | -
MAR07060 | 4-(n-nitrosomethylamino)-1-(3-pyridyl)-1-butanone + H+ + NADPH + O2 -> 4-[(hydroxymethyl)nitrosoamino]-1-(3-pyridinyl)-1-butanone + H2O + NADP+ | cytosol | 1.14.14.1 | V3C99_014759 or V3C99_014761 or V3C99_015041 or V3C99_015153 | -
MAR07068 | 4-[(hydroxymethyl)nitrosoamino]-1-(3-pyridinyl)-1-butanone -> 4-(nitrosoamino)-1-(3-pyridinyl)-1-butanone + formaldehyde | cytosol | - | - | -
MAR07069 | 4-(nitrosoamino)-1-(3-pyridinyl)-1-butanone -> 4-hydroxy-1-(3-pyridinyl)-1-butanone + nitrogen | cytosol | - | - | -
MAR07070 | 4-hydroxy-1-(3-pyridinyl)-1-butanone + NADPH + O2 -> 3-succinoylpyridine + H+ + H2O + NADP+ | cytosol | - | - | -
MAR07061 | 4-(n-nitrosomethylamino)-1-(3-pyridyl)-1-butanone + H+ + NADPH + O2 -> 4-hydroxy-4-(methylnitrosoamino)-1-(3-pyridinyl)-1-butanone + H2O + NADP+ | cytosol | 1.14.14.1 | V3C99_015041 or V3C99_015153 | -
MAR07071 | 4-hydroxy-4-(methylnitrosoamino)-1-(3-pyridinyl)-1-butanone -> 4-oxo-1-(3-pyridyl)-1-butanone + N-nitrosomethanamine | cytosol | - | - | -
MAR07072 | 4-oxo-1-(3-pyridyl)-1-butanone + H+ + NADPH + O2 -> 3-succinoylpyridine + H2O + NADP+ | cytosol | - | - | -
MAR07062 | 4-(n-nitrosomethylamino)-1-(3-pyridyl)-1-butanone + H+ + NADPH + O2 -> 4-(methylnitrosamino)-1-(1-oxido-3-pyridinyl)-1-butanone + H2O + NADP+ | cytosol | - | - | -
1-nitronaphthalene, NADPH:oxygen oxidoreductase (RH-hydroxylating or -epoxidizing) | 1-nitronaphthalene + 2 H+ + NADPH + O2 -> 1-nitronaphthalene-5,6-oxide + H2O + NADP+ | cytosol | 1.14.14.1 | V3C99_014759 or V3C99_014761 or V3C99_015041 or V3C99_015153 | -
1-nitronaphthalene-5,6-oxide hydrolase | 1-nitronaphthalene-5,6-oxide + H2O -> 1-nitro-5,6-dihydroxy-dihydronaphthalene | cytosol | 3.3.2.9 | V3C99_016268 | -
1-nitronaphthalene, NADPH:oxygen oxidoreductase (RH-hydroxylating or -epoxidizing) | 1-nitronaphthalene + 2 H+ + NADPH + O2 -> 1-nitronaphthalene-7,8-oxide + H2O + NADP+ | cytosol | 1.14.14.1 | V3C99_014759 or V3C99_014761 or V3C99_015041 or V3C99_015153 | -
MAR07085 | 1-nitronaphthalene + 3 H+ -> 1-nitrosonaphthalene + H2O | cytosol | - | - | -
MAR07086 | 1-nitrosonaphthalene + 2 H+ -> N-hydroxy-1-aminonaphthalene | cytosol | - | - | -
MAR07087 | 2 H+ + N-hydroxy-1-aminonaphthalene -> 1-naphthylamine + H2O | cytosol | - | - | -
1,1-dichloroethylene, NADPH:oxygen oxidoreductase (RH-hydroxylating or -epoxidizing) | 1,1-dichloroethylene + H+ + NADPH + O2 -> 2,2-dichloroacetaldehyde + H2O + NADP+ | cytosol | 1.14.14.1 | V3C99_014759 or V3C99_014761 or V3C99_015041 or V3C99_015153 | -
MAR07090 | 2,2-dichloroacetaldehyde + H2O -> 2,2-dichloro-1,1-ethanediol | cytosol | - | - | -
1,1-dichloroethylene, NADPH:oxygen oxidoreductase (RH-hydroxylating or -epoxidizing) | 1,1-dichloroethylene + H+ + NADPH + O2 -> 1,1-dichloroethylene epoxide + H2O + NADP+ | cytosol | 1.14.14.1 | V3C99_014759 or V3C99_014761 or V3C99_015041 or V3C99_015153 | -
1,1-dichloroethylene, NADPH:oxygen oxidoreductase (RH-hydroxylating or -epoxidizing) | 1,1-dichloroethylene + H+ + NADPH + O2 -> chloroacetyl chloride + H2O + NADP+ | cytosol | 1.14.14.1 | V3C99_014759 or V3C99_014761 or V3C99_015041 or V3C99_015153 | -
MAR07098 | chloroacetyl chloride + H2O -> chloride + chloroacetic acid + 2 H+ | cytosol | - | - | -
1,2-dibromoethane,NADPH:oxygen oxidoreductase (RH-hydroxylating or -epoxidizing) | 1,2-dibromoethane + NADPH + O2 -> 2-bromoacetaldehyde + H2O + hydrobromic acid + NADP+ | cytosol | 1.14.14.1 | V3C99_015041 or V3C99_015153 | -
MAR07688 | PAPS + PNP -> 4-nitrophenyl-sulfate + H+ + PAP | cytosol | 2.8.2.1 | V3C99_016452 | -
MAR08032 | debrisoquin + H+ + NADPH + O2 -> 4-hydroxy-debrisoquine + H2O + NADP+ | cytosol | 1.14.13.- | V3C99_015041 or V3C99_015153 | -
MAR08034 | H+ + NADPH + O2 + PNP -> 4-nitrocatechol + H2O + NADP+ | cytosol | 1.14.13.- | V3C99_015041 or V3C99_015153 | -
MAR08040 | coumarin + H+ + NADPH + O2 -> H2O + NADP+ + umbelliferone | cytosol | 1.14.14.1 | V3C99_015041 or V3C99_015153 | -
MAR08043 | antipyrine + H+ + NADPH + 0.5 O2 -> edaravone + methanol + NADP+ | cytosol | 1.14.14.1 | V3C99_015041 or V3C99_015153 | -
MAR08046 | H+ + NADPH + O2 + omeprazole -> 5-hydroxy-omeprazole + H2O + NADP+ | cytosol | 1.14.13.- | V3C99_015041 or V3C99_015153 | -
MAR08049 | H+ + NADPH + O2 + paclitaxel -> 6-hydroxypaclitaxel + H2O + NADP+ | cytosol | 1.14.14.1 | V3C99_015041 or V3C99_015153 | -
MAR08052 | H+ + NADPH + O2 + tolbutamide -> 4-hydroxy-tolbutamide + H2O + NADP+ | cytosol | 1.14.13.- | V3C99_015041 or V3C99_015153 | -
MAR08055 | H+ + NADPH + nifedipine + O2 -> H2O + hydroxy-nifedipine + NADP+ | cytosol | 1.14.13.32 | V3C99_014759 or V3C99_014761 | -
MAR08596 | H+ + limonene + NADPH + O2 -> (-)-trans-carveol + H2O + NADP+ | cytosol | 1.14.13.80 | V3C99_015041 or V3C99_015153 | -
MAR08598 | H+ + limonene + NADPH + O2 -> H2O + NADP+ + perillyl alcohol | cytosol | - | V3C99_015041 or V3C99_015153 | -
MAR08601 | (+)-alpha-pinene + H+ + NADPH + O2 -> alpha-pinene-oxide + H2O + NADP+ | cytosol | - | V3C99_015041 or V3C99_015153 | -
MAR06536 | H+ + hypochlorite + nitrite <-> H2O + nitryl-chloride | cytosol | 1.11.1.7 | V3C99_007942 or V3C99_015853 | -
4-nitrophenyl phosphate phosphohydrolase | 4-nitrophenyl-phosphate + H2O -> Pi + PNP | extracellular | 3.1.3.1, 3.1.3.2, 3.1.3.41 | V3C99_002548 or V3C99_005848 or V3C99_006985 or V3C99_008269 or V3C99_011679 or V3C99_013194 or V3C99_016653 | -
Unspecific Monooxygenase | benzo[a]pyrene + H+ + NADPH + O2 -> H2O + NADP+ + Benzo[A]Pyrene-2,3-Oxide | cytosol | 1.14.14.1 | - | -
Unspecific Monooxygenase | H+ + NADPH + O2 + benzo[a]pyrene -> H2O + NADP+ + Benzo[A]Pyrene-2,3-Oxide | endoplasmic reticulum | 1.14.14.1 | V3C99_014759 or V3C99_014761 or V3C99_015041 or V3C99_015153 | -
Microsomal Epoxide Hydrolase | H2O + Benzo[A]Pyrene-2,3-Oxide -> Benzo[A]Pyrene-2,3-Diol | endoplasmic reticulum | 3.3.2.9 | V3C99_016268 | -
Microsomal Epoxide Hydrolase | H2O + benzo[a]pyrene-4,5-oxide -> 2 H+ + Benzo[A]Pyrene-4,5-Diol | endoplasmic reticulum | 3.3.2.9 | V3C99_016268 | -
Microsomal Epoxide Hydrolase | H2O + benzo[a]pyrene-9,10-oxide -> 2 H+ + Benzo[A]Pyrene-9,10-Diol | endoplasmic reticulum | 3.3.2.9 | V3C99_016268 | -
Unspecific Monooxygenase | 7,12-dimethylbenz[a]anthracene + H+ + NADPH + O2 -> H2O + NADP+ + 7,12-Dimethylbenz[A]Anthracene-3,4-Oxide | cytosol | 1.14.14.1 | - | -
Unspecific Monooxygenase | H+ + NADPH + O2 + 7,12-dimethylbenz[a]anthracene -> H2O + NADP+ + 7,12-Dimethylbenz[A]Anthracene-3,4-Oxide | endoplasmic reticulum | 1.14.14.1 | V3C99_014759 or V3C99_014761 or V3C99_015041 or V3C99_015153 | -
Microsomal Epoxide Hydrolase | H2O + 7,12-Dimethylbenz[A]Anthracene-3,4-Oxide -> 7,12-Dimethylbenz[A]Anthracene-3,4-Diol | endoplasmic reticulum | 3.3.2.9 | V3C99_016268 | -
Unspecific Monooxygenase | H+ + NADPH + O2 + 7,12-Dimethylbenz[A]Anthracene-3,4-Diol -> H2O + NADP+ + 7,12-Dimethylbenz[A]Anthracene-3,4-Diol-1,2-Epoxide | endoplasmic reticulum | 1.14.14.1 | V3C99_014759 or V3C99_014761 or V3C99_015041 or V3C99_015153 | -
Unspecific Monooxygenase | H+ + NADPH + O2 + 7,12-Dimethylbenz[A]Anthracene-3,4-Diol -> H2O + NADP+ + 7,12-Dimethylbenz[A]Anthracene-3,4-Diol-1,2-Epoxide | cytosol | 1.14.14.1 | - | -
Unspecific Monooxygenase | H+ + NADPH + O2 + Dibenzo[A,L]Pyrene -> H2O + NADP+ + Dibenzo[A,L]Pyrene-11,12-Epoxide | cytosol | 1.14.14.1 | - | -
Unspecific Monooxygenase | H+ + NADPH + O2 + Dibenzo[A,L]Pyrene -> H2O + NADP+ + Dibenzo[A,L]Pyrene-11,12-Epoxide | endoplasmic reticulum | 1.14.14.1 | V3C99_014759 or V3C99_014761 or V3C99_015041 or V3C99_015153 | -
Microsomal Epoxide Hydrolase | H2O + Dibenzo[A,L]Pyrene-11,12-Epoxide -> Dibenzo[A,L]Pyrene-11,12-Diol | endoplasmic reticulum | 3.3.2.9 | V3C99_016268 | -
Unspecific Monooxygenase | NADPH + O2 + Dibenzo[A,L]Pyrene-11,12-Diol -> H+ + H2O + NADP+ + Dibenzo[A,L]Pyrene-11,12-Diol-13,14-Epoxide | endoplasmic reticulum | 1.14.14.1 | V3C99_014759 or V3C99_014761 or V3C99_015041 or V3C99_015153 | -
Unspecific Monooxygenase | NADPH + O2 + Dibenzo[A,L]Pyrene-11,12-Diol -> H+ + H2O + NADP+ + Dibenzo[A,L]Pyrene-11,12-Diol-13,14-Epoxide | cytosol | 1.14.14.1 | - | -
MAR07018 | aflatoxin B1 + H+ + NADPH + O2 -> aflatoxin M1 + H2O + NADP+ | cytosol | 1.14.14.1 | V3C99_012815 or V3C99_013232 or V3C99_013894 or V3C99_015041 | -
MAR07019 | aflatoxin M1 + H+ + NADPH + O2 <-> aflatoxin M1-8,9-epoxide + H2O + NADP+ | cytosol | 1.14.14.1 | V3C99_014759 or V3C99_014761 or V3C99_015041 or V3C99_015153 | -
MAR07020 | aflatoxin B1 + H+ + NADPH + O2 -> aflatoxin B1-endo-8,9-epoxide + H2O + NADP+ | cytosol | 1.14.14.1 | V3C99_012815 or V3C99_013232 or V3C99_013894 or V3C99_015041 | -
Boundary reactions, extracellular, both ways: lovastatin-hydroxyacid form; pitavastatin-M13.

Genes: V3C99_014759, V3C99_014761, V3C99_015041, V3C99_015153, V3C99_001285, V3C99_003174, V3C99_012335, V3C99_012336, V3C99_016268, V3C99_000626, V3C99_016653, V3C99_015227, V3C99_016776, V3C99_007209, V3C99_007211, V3C99_007213, V3C99_007214, V3C99_007216, V3C99_007540, V3C99_016452, V3C99_005646, V3C99_010623, V3C99_007942, V3C99_015853, V3C99_002548, V3C99_005848, V3C99_006985, V3C99_008269, V3C99_011679, V3C99_013194, V3C99_012815, V3C99_013232, V3C99_013894

Subsystem: Xenobiotics metabolism